# Alanine, aspartate and glutamate metabolism - Herbaspirillum frisingense
KEGG pathway hfr00250
Organism: Herbaspirillum frisingense (Prokaryotes > Bacteria > Betaproteobacteria > Herbaspirillum)
Derived from the reference map by orthology, which does not show that the pathway is active here.
Class: Metabolism > Amino acid metabolism

## GABA (gamma-Aminobutyrate) shunt (module M00027, partly present)
Step 1: L-Glutamate => 4-Aminobutanoate. Reaction R00261. No gene is listed for this step.
Step 2: 4-Aminobutanoate <=> Succinate semialdehyde. 4-Aminobutanoate + 2-Oxoglutarate <=> Succinate semialdehyde + L-Glutamate (R01648, EC 2.6.1.19). Catalysed by 4-aminobutyrate aminotransferase: G5S34_05405.
Step 3: Succinate semialdehyde => Succinate. Succinate semialdehyde + NAD+ + H2O <=> Succinate + NADH + H+ (R00713, EC 1.2.1.16). Catalysed by succinate-semialdehyde dehydrogenase / glutarate-semialdehyde dehydrogenase: gabD (G5S34_05380), G5S34_05610, G5S34_07555, G5S34_12475, G5S34_14750. Alternatively: Succinate semialdehyde + NADP+ + H2O <=> Succinate + NADPH + H+ (R00714, EC 1.2.1.16, 1.2.1.79). Catalysed by succinate-semialdehyde dehydrogenase / glutarate-semialdehyde dehydrogenase: gabD, G5S34_05610, G5S34_07555, G5S34_12475, G5S34_14750.

## Further reactions
- L-Glutamate <=> Ammonia + 2-Oxoglutarate. L-Glutamate + NAD+ + H2O <=> 2-Oxoglutarate + Ammonia + NADH + H+ (R00243, EC 1.4.1.3). Catalysed by glutamate dehydrogenase (NAD(P)+): G5S34_21045.
- L-Glutamate <=> Ammonia + 2-Oxoglutarate. L-Glutamate + NADP+ + H2O <=> 2-Oxoglutarate + Ammonia + NADPH + H+ (R00248, EC 1.4.1.13, 1.4.1.3). Catalysed by glutamate dehydrogenase (NAD(P)+): G5S34_21045; glutamate synthase (NADPH) large chain: G5S34_21385; glutamate synthase (NADPH) small chain: G5S34_21380.
- L-Glutamine + 2-Oxoglutarate => L-Glutamate. 2 L-Glutamate + NADP+ <=> L-Glutamine + 2-Oxoglutarate + NADPH + H+ (R00114, EC 1.4.1.13). Catalysed by glutamate synthase (NADPH) large chain: G5S34_21385; glutamate synthase (NADPH) small chain: G5S34_21380.
- L-Glutamine => Ammonia + L-Glutamate. L-Glutamine + H2O <=> L-Glutamate + Ammonia (R00256, EC 3.5.1.2, 3.5.1.38, 6.3.5.5). Catalysed by glutaminase: G5S34_05895; carbamoyl-phosphate synthase large subunit: carB (G5S34_07180); carbamoyl-phosphate synthase small subunit: carA (G5S34_07175); glutamin-(asparagin-)ase: G5S34_07620.
- L-Glutamine => Carbamoyl phosphate. 2 ATP + L-Glutamine + HCO3- + H2O <=> 2 ADP + Orthophosphate + L-Glutamate + Carbamoyl phosphate (R00575, EC 6.3.5.5). Catalysed by carbamoyl-phosphate synthase large subunit: carB; carbamoyl-phosphate synthase small subunit: carA.
- L-Glutamine => D-Glucosamine 6-phosphate. L-Glutamine + D-Fructose 6-phosphate <=> L-Glutamate + D-Glucosamine 6-phosphate (R00768, EC 2.6.1.16). Catalysed by glutamine---fructose-6-phosphate transaminase (isomerizing): glmS (G5S34_23530), G5S34_23885.
- L-Glutamine => 5-Phosphoribosylamine. 5-Phosphoribosylamine + Diphosphate + L-Glutamate <=> L-Glutamine + 5-Phospho-alpha-D-ribose 1-diphosphate + H2O (R01072, EC 2.4.2.14). Catalysed by amidophosphoribosyltransferase: purF (G5S34_18030).
- (S)-1-Pyrroline-5-carboxylate <=> L-Glutamate. (S)-1-Pyrroline-5-carboxylate + NAD+ + 2 H2O <=> L-Glutamate + NADH + H+ (R00707, EC 1.2.1.88). Catalysed by RHH-type transcriptional regulator, proline utilization regulon repressor / proline dehydrogenase / delta 1-pyrroline-5-carboxylate dehydrogenase: putA (G5S34_00905).
- (S)-1-Pyrroline-5-carboxylate <=> L-Glutamate. (S)-1-Pyrroline-5-carboxylate + NADP+ + 2 H2O <=> L-Glutamate + NADPH + H+ (R00708, EC 1.2.1.88). Catalysed by RHH-type transcriptional regulator, proline utilization regulon repressor / proline dehydrogenase / delta 1-pyrroline-5-carboxylate dehydrogenase: putA.
- L-Alanine <=> Pyruvate. L-Alanine + 2-Oxoglutarate <=> Pyruvate + L-Glutamate (R00258, EC 2.6.1.2). Catalysed by alanine-synthesizing transaminase: G5S34_11435.
- L-Aspartate <=> Oxaloacetate. L-Aspartate + 2-Oxoglutarate <=> Oxaloacetate + L-Glutamate (R00355, EC 2.6.1.1). Catalysed by aspartate aminotransferase: G5S34_09285.
- L-Aspartate => Oxaloacetate. L-Aspartate + H2O + Oxygen <=> Oxaloacetate + Ammonia + Hydrogen peroxide (R00357, EC 1.4.3.16). Catalysed by L-aspartate oxidase: nadB (G5S34_12095).
- L-Asparagine => L-Aspartate. L-Asparagine + H2O <=> L-Aspartate + Ammonia (R00485, EC 3.5.1.1, 3.5.1.38). Catalysed by L-asparaginase: G5S34_02915, G5S34_21425, G5S34_23025; glutamin-(asparagin-)ase: G5S34_07620; L-asparaginase / beta-aspartyl-peptidase: G5S34_10125.
- L-Aspartate => N6-(1,2-Dicarboxyethyl)-AMP. GTP + IMP + L-Aspartate <=> GDP + Orthophosphate + N6-(1,2-Dicarboxyethyl)-AMP (R01135, EC 6.3.4.4). Catalysed by adenylosuccinate synthase: G5S34_15745.
- N6-(1,2-Dicarboxyethyl)-AMP => Fumarate. N6-(1,2-Dicarboxyethyl)-AMP <=> Fumarate + AMP (R01083, EC 4.3.2.2). Catalysed by adenylosuccinate lyase: purB (G5S34_03645).
- L-Aspartate => N-Carbamoyl-L-aspartate. Carbamoyl phosphate + L-Aspartate <=> Orthophosphate + N-Carbamoyl-L-aspartate (R01397, EC 2.1.3.2). Catalysed by aspartate carbamoyltransferase catalytic subunit: G5S34_02250.
- L-Aspartate => N-(L-Arginino)succinate. ATP + L-Citrulline + L-Aspartate <=> AMP + Diphosphate + N-(L-Arginino)succinate (R01954, EC 6.3.4.5). Catalysed by argininosuccinate synthase: argG (G5S34_07465).
- N-(L-Arginino)succinate => Fumarate. N-(L-Arginino)succinate <=> Fumarate + L-Arginine (R01086, EC 4.3.2.1). Catalysed by argininosuccinate lyase: G5S34_06565, argH (G5S34_09475), argH (G5S34_15630).
